One subsystem of EMBL GEMs Chamaesiphon minutus PCC 6605, a genome-scale metabolic model of Chamaesiphon minutus PCC 6605: 13 reactions and 12 genes.
The model file names no subsystems; reactions are grouped by the subsystem or pathway that their identifiers have in BiGG, VMH, KEGG or MetaCyc, so a group may be only a fragment of its pathway.

1. Alkaline phosphatase  Dihydroneopterin, EC 3.1.3.1
   2-Amino-4-hydroxy-6-(erythro-1,2,3-trihydroxypropyl)dihydropteridine triphosphate + 3 H2O → Dihydroneopterin + 2 H+ + 3 Phosphate  (cytosol)
   Genes: WP_015158429.1

2. Glycolaldehyde dehydrogenase, EC 1.2.1.21
   Glycolaldehyde + H2O + NAD+ → Glycolate + 2 H+ + NADH  (cytosol)
   Genes: WP_015160249.1

3. 2-amino-4-hydroxy-6-hydroxymethyldihydropteridine diphosphokinase
   ATP + 2 Amino 4 hydroxy 6 hydroxymethyl 7 8 dihydropteridine → AMP + H+ + 2 Amino 4 hydroxy 6 hydroxymethyl 7 8 dihydropteridine diphosphate  (cytosol)
   Genes: WP_015159625.1

4. Dihydropteroate synthase, EC 2.5.1.15
   4-Aminobenzoate + 2 Amino 4 hydroxy 6 hydroxymethyl 7 8 dihydropteridine diphosphate → Dihydropteroate + Diphosphate  (cytosol)
   Genes: WP_015159625.1

5. Dihydrofolate reductase
   7,8-Dihydrofolate + NADP+ ⇌ NADPH + Folate  (cytosol)
   Genes: WP_015160458.1

6. Folate reductase, EC 1.5.1.3
   NADPH + Folate → 7,8-Dihydrofolate + NADP+  (cytosol)
   Genes: WP_015160458.1

7. Aminomethyltransferase, EC 2.1.2.10
   5-Formyltetrahydrofolate + H+ → H2O + 5,10-Methenyltetrahydrofolate  (cytosol)
   Genes: WP_015160152.1 or WP_015161601.1

8. Methenyltetrahydrofolate cyclohydrolase, EC 3.5.4.9
   H2O + 5,10-Methenyltetrahydrofolate ⇌ 10-Formyltetrahydrofolate + H+  (cytosol)
   Genes: WP_015162470.1

9. Formyltetrahydrofolate deformylase, EC 3.5.1.10
   10-Formyltetrahydrofolate + H2O → Formate + H+ + 5,6,7,8-Tetrahydrofolate  (cytosol)
   Genes: WP_015160102.1

10. Glycine Cleavage System, EC 2.1.2.10
   Glycine + NAD+ + 5,6,7,8-Tetrahydrofolate → CO2 + 5,10-Methylenetetrahydrofolate + NADH + Ammonium  (cytosol)
   Genes: WP_015160591.1 and WP_015160592.1 and WP_015161601.1 and WP_015162057.1

11. Methylenetetrahydrofolate dehydrogenase (NADP), EC 1.5.1.5
   5,10-Methylenetetrahydrofolate + NADP+ ⇌ 5,10-Methenyltetrahydrofolate + NADPH  (cytosol)
   Genes: WP_015162470.1

12. Tetrahydrofolate aminomethyltransferase, EC 2.1.2.10
   H2O + 5,10-Methenyltetrahydrofolate → 5-Formyltetrahydrofolate + H+  (cytosol)

13. 5 10 methylenetetrahydrofolatereductase  NADPH, EC 1.5.1.20
   2 H+ + 5,10-Methylenetetrahydrofolate + NADPH → 5-Methyltetrahydrofolate + NADP+  (cytosol)
   Genes: WP_015161405.1

Subsystem: Folate Metabolism